Gluconeogenesis in Olleya aquimaris

Class: Carbohydrate biosynthesis. Proteins placed by automatic annotation (unreviewed entries).

Member: glucose-6-phosphate isomerase (EC 5.3.1.9). Genes: pgi (LY08_02421, A0A327R7S8)
  alpha-D-glucose 6-phosphate = beta-D-fructose 6-phosphate [RHEA:11816]
Member: triose-phosphate isomerase (EC 5.3.1.1). Genes: tpiA (LY08_02168, A0A327R8N4)
  D-glyceraldehyde 3-phosphate = dihydroxyacetone phosphate [RHEA:18585]
Member: phosphoenolpyruvate carboxykinase (ATP) (EC 4.1.1.49). Genes: pckA (LY08_00386, A0A327RR80)
  oxaloacetate + ATP = phosphoenolpyruvate + ADP + CO2 [RHEA:18617]
